Bacterial secretion system - Corynebacterium gottingense
KEGG pathway cgoi03070
Organism: Corynebacterium gottingense (Prokaryotes > Bacteria > Actinomycetota > Corynebacterium)
Derived from the reference map by orthology, which does not show that the pathway is active here.
Only part of this genome's gene assignments is listed here.
Class: Environmental Information Processing > Membrane transport

[Genes]
* CGOTT_02865: preprotein translocase subunit SecA [K03070; EC 7.4.2.8]
* CGOTT_05770: preprotein translocase subunit SecA [K03070; EC 7.4.2.8]
* CGOTT_06535: preprotein translocase subunit SecD [K03072]
* CGOTT_01565: preprotein translocase subunit SecE [K03073]
* CGOTT_06530: preprotein translocase subunit SecF [K03074]
* CGOTT_06235: preprotein translocase subunit SecG [K03075]
* CGOTT_01910: preprotein translocase subunit SecY [K03076]
* ffh (CGOTT_07500): Signal recognition particle protein [K03106; EC 3.6.5.4]
* ftsY (CGOTT_07505): Signal recognition particle receptor FtsY [K03110]
* tatAd (CGOTT_05920): Sec-independent protein translocase protein TatAd [K03116]
* tatB (CGOTT_04485): Sec-independent protein translocase protein TatB [K03117]
* tatC (CGOTT_05915): Sec-independent protein translocase protein TatC [K03118]
* CGOTT_06540: preprotein translocase subunit YajC [K03210]
* misCB (CGOTT_11125): Membrane protein insertase MisCB precursor [K03217]
* yidC (CGOTT_12035): Membrane protein insertase YidC [K03217]
